Pathway: Vancomycin resistance - Pseudomonas tructae
KEGG pathway ptk01502
Organism: Pseudomonas tructae (Prokaryotes > Bacteria > other Gammaproteobacteria > Pseudomonas)
Genes are placed on KEGG's reference pathway by orthology. The organism may not use every step.
Class: Human Diseases > Drug resistance: antimicrobial

Genes
  EXN22_22640: D-alanine--D-alanine ligase [K01921; EC 6.3.2.4]
  alr (EXN22_00800): alanine racemase [K01775; EC 5.1.1.1]
  EXN22_22670: UDP-N-acetylmuramoyl-tripeptide--D-alanyl-D-alanine ligase [K01929; EC 6.3.2.10]
  EXN22_22665: phospho-N-acetylmuramoyl-pentapeptide-transferase [K01000; EC 2.7.8.13]
  murG (EXN22_22650): undecaprenyldiphospho-muramoylpentapeptide beta-N-acetylglucosaminyltransferase [K02563; EC 2.4.1.227]
